# Phenylalanine, tyrosine and tryptophan biosynthesis - Treponema paraluiscuniculi Cuniculi A
KEGG pathway tpl00400
Organism: Treponema paraluiscuniculi Cuniculi A (Prokaryotes > Bacteria > Spirochaetota > Treponema)
Derived from the reference map by orthology, which does not show that the pathway is active here.
Class: Metabolism > Amino acid metabolism

Reactions:
* Phenylpyruvate <=> L-Phenylalanine. L-Phenylalanine + 2-Oxoglutarate <=> Phenylpyruvate + L-Glutamate (R00694, EC 2.6.1.1). Catalysed by aspartate aminotransferase: TPCCA_0223.
* 3-(4-Hydroxyphenyl)pyruvate <=> L-Tyrosine. L-Tyrosine + 2-Oxoglutarate <=> 3-(4-Hydroxyphenyl)pyruvate + L-Glutamate (R00734, EC 2.6.1.1). Catalysed by aspartate aminotransferase: TPCCA_0223.
